Organism: Salvia bowleyana
Source: MapMan bin assignment (PLAZA 5.0)

Hydrolase (2):
SalBow3G1586, SalBow3G1143

Synthetase (1):
SalBow2G1748

Pyrophosphatase (1):
SalBow1G1145

Monofunctional GTP cyclohydrolase II (2):
SalBow3G1370, SalBow1G2017

Bifunctional GTP cyclohydrolase II (RibA) and DHBP synthase (3):
SalBow6G5011, SalBow6G5851, SalBow8G1326

Pyrimidine deaminase (2):
SalBow6G7245, SalBow1G2229

Pyrimidine reductase (1):
SalBow1G3031

Riboflavin synthase (1):
SalBow1G0161

MapMan bin: Coenzyme metabolism > FMN/FAD biosynthesis
Identifier: 7.10
Parent bin: Coenzyme metabolism
Child terms with annotated genes: Coenzyme metabolism > FMN/FAD biosynthesis > FMN hydrolase (2); Coenzyme metabolism > FMN/FAD biosynthesis > FAD synthetase (RibF) (1); Coenzyme metabolism > FMN/FAD biosynthesis > FAD pyrophosphatase (1); Coenzyme metabolism > FMN/FAD biosynthesis > monofunctional GTP cyclohydrolase II (RibA) (2); Coenzyme metabolism > FMN/FAD biosynthesis > bifunctional GTP cyclohydrolase II (RibA) and DHBP synthase (RibB) (3); Coenzyme metabolism > FMN/FAD biosynthesis > pyrimidine deaminase (PyrD) (2); Coenzyme metabolism > FMN/FAD biosynthesis > pyrimidine reductase (PyrR) (1); Coenzyme metabolism > FMN/FAD biosynthesis > riboflavin synthase (RibC) (1)
